Clusters of the STRING functional association network
Organism: Puccinia coronata

Polymerase switching, and Flap endonuclease 1: PCANC_21928 (DNA primase large subunit); PCANC_20871 (DNA polymerase alpha subunit B); PCANC_20194 (DNA primase); PCANC_05811 (Uncharacterized protein); PCANC_21013 (DNA ligase); PCANC_23914 (RRM domain-containing protein); PCANC_16299 (Uncharacterized protein); PCANC_14862 (AAA domain-containing protein); FEN1-2 (Flap endonuclease 1); PCANC_09703 (Proliferating cell nuclear antigen); PCANC_02405 (DNA polymerase); PCANC_03769 (Uncharacterized protein); PCANC_05386 (ATPase_AAA_core domain-containing protein); PCANC_03301 (AAA domain-containing protein); PCANC_00768 (AAA domain-containing protein)
DNA clamp unloading, and DNA polymerase III, delta subunit: PCANC_14862 (AAA domain-containing protein); PCANC_03769 (Uncharacterized protein); PCANC_05386 (ATPase_AAA_core domain-containing protein); PCANC_03301 (AAA domain-containing protein); PCANC_00768 (AAA domain-containing protein)
Mixed, incl. ALIX V-shaped domain, and Calpain-like thiol protease family.: PCANC_20259 (Calpain catalytic domain-containing protein); PCANC_20986 (BRO1 domain-containing protein); PCANC_22398 (BRO1 domain-containing protein); PCANC_14928 (Uncharacterized protein); PCANC_21110 (Uncharacterized protein); PCANC_20378 (BRO1 domain-containing protein); PCANC_06232 (Uncharacterized protein); PCANC_14097 (C2H2-type domain-containing protein); PCANC_08902 (Uncharacterized protein); PCANC_03737 (Uncharacterized protein); PCANC_00241 (Calpain catalytic domain-containing protein)
Lagging strand elongation, and Flap endonuclease 1: PCANC_21013 (DNA ligase); PCANC_23914 (RRM domain-containing protein); PCANC_16299 (Uncharacterized protein); FEN1-2 (Flap endonuclease 1); PCANC_09703 (Proliferating cell nuclear antigen)
Delta DNA polymerase complex, and PCNA complex: PCANC_26453 (DNA polymerase); PCANC_20307 (DNA ligase); PCANC_18080 (Proliferating cell nuclear antigen); FEN1 (Flap endonuclease 1); PCANC_09869 (Uncharacterized protein); PCANC_04379 (Uncharacterized protein)
ALIX V-shaped domain, and Peptidase C2, calpain, catalytic domain: PCANC_20259 (Calpain catalytic domain-containing protein); PCANC_22398 (BRO1 domain-containing protein); PCANC_20378 (BRO1 domain-containing protein); PCANC_06232 (Uncharacterized protein); PCANC_03737 (Uncharacterized protein)
Mixed, incl. Ctf8, and Sister chromatid cohesion protein Dcc1: PCANC_13984 (AAA domain-containing protein); PCANC_11390 (BRCT domain-containing protein); PCANC_14028 (RRM domain-containing protein); PCANC_08700 (Uncharacterized protein); PCANC_00737 (Uncharacterized protein)
Mixed, incl. Ctf8, and Sister chromatid cohesion protein Dcc1: PCANC_16992 (Uncharacterized protein); PCANC_22986 (AAA domain-containing protein); PCANC_21595 (Uncharacterized protein); PCANC_12582 (RRM domain-containing protein); PCANC_05808 (Uncharacterized protein)
Mixed, incl. DNA translocase activity, and Rad6-Rad18 complex: PCANC_28890 (Uncharacterized protein); PCANC_28889 (Uncharacterized protein); PCANC_23433 (Uncharacterized protein); PCANC_14984 (Uncharacterized protein); PCANC_08030 (Uncharacterized protein); PCANC_15420 (Uncharacterized protein); PCANC_05088 (Uncharacterized protein); PCANC_16386 (Uncharacterized protein); PCANC_12247 (Uncharacterized protein); PCANC_06822 (Uncharacterized protein); PCANC_15611 (Uncharacterized protein); PCANC_18673 (Helicase ATP-binding domain-containing protein); PCANC_09412 (AAA domain-containing protein); PCANC_07049 (Uncharacterized protein); PCANC_01280 (Uncharacterized protein); PCANC_01368 (Uncharacterized protein); PCANC_00196 (Uncharacterized protein)
Mixed, incl. DNA helicase, UvrD/REP type, and Rad6-Rad18 complex: PCANC_28889 (Uncharacterized protein); PCANC_23433 (Uncharacterized protein); PCANC_14984 (Uncharacterized protein); PCANC_15420 (Uncharacterized protein); PCANC_16386 (Uncharacterized protein); PCANC_12247 (Uncharacterized protein); PCANC_06822 (Uncharacterized protein); PCANC_15611 (Uncharacterized protein); PCANC_07049 (Uncharacterized protein); PCANC_01280 (Uncharacterized protein)
DNA translocase activity, and DNA helicase, UvrD/REP type: PCANC_23433 (Uncharacterized protein); PCANC_14984 (Uncharacterized protein); PCANC_06822 (Uncharacterized protein); PCANC_15611 (Uncharacterized protein); PCANC_07049 (Uncharacterized protein)
Error-free translesion synthesis, and CHY zinc finger: PCANC_28057 (Uncharacterized protein); PCANC_22841 (UmuC domain-containing protein); PCANC_17055 (Uncharacterized protein); PCANC_12543 (CHY-type domain-containing protein); PCANC_06649 (Uncharacterized protein); PCANC_16047 (Uncharacterized protein); PCANC_26390 (Uncharacterized protein); PCANC_16048 (Uncharacterized protein); PCANC_25285 (UmuC domain-containing protein); PCANC_21007 (HORMA domain-containing protein); PCANC_21261 (UmuC domain-containing protein); PCANC_15498 (Uncharacterized protein); PCANC_16049 (Uncharacterized protein); PCANC_10022 (Uncharacterized protein); PCANC_10023 (UmuC domain-containing protein); PCANC_10826 (CHY-type domain-containing protein); PCANC_10237 (UmuC domain-containing protein); PCANC_02591 (DNA polymerase); PCANC_00204 (Uncharacterized protein)
Error-free translesion synthesis: PCANC_22841 (UmuC domain-containing protein); PCANC_17055 (Uncharacterized protein); PCANC_06649 (Uncharacterized protein); PCANC_26390 (Uncharacterized protein); PCANC_25285 (UmuC domain-containing protein); PCANC_21007 (HORMA domain-containing protein); PCANC_21261 (UmuC domain-containing protein); PCANC_15498 (Uncharacterized protein); PCANC_16049 (Uncharacterized protein); PCANC_10022 (Uncharacterized protein); PCANC_10023 (UmuC domain-containing protein); PCANC_10237 (UmuC domain-containing protein); PCANC_02591 (DNA polymerase); PCANC_00204 (Uncharacterized protein)
Zeta DNA polymerase complex, and impB/mucB/samB family C-terminal domain: PCANC_22841 (UmuC domain-containing protein); PCANC_21007 (HORMA domain-containing protein); PCANC_10237 (UmuC domain-containing protein); PCANC_02591 (DNA polymerase); PCANC_00204 (Uncharacterized protein)
UmuC domain: PCANC_25285 (UmuC domain-containing protein); PCANC_21261 (UmuC domain-containing protein); PCANC_16049 (Uncharacterized protein); PCANC_10022 (Uncharacterized protein); PCANC_10023 (UmuC domain-containing protein)
Mismatch repair, and Endodeoxyribonuclease activity: PCANC_27735 (ERCC4 domain-containing protein); PCANC_09544 (Uncharacterized protein); PCANC_23450 (C2H2-type domain-containing protein); SLX1 (Structure-specific endonuclease subunit SLX1); PCANC_10804 (DNA_MISMATCH_REPAIR_2 domain-containing protein); PCANC_21463 (DNA_MISMATCH_REPAIR_2 domain-containing protein); PCANC_21973 (DNA_mis_repair domain-containing protein); PCANC_03263 (DNA mismatch repair protein); PCANC_16691 (AA_TRNA_LIGASE_II domain-containing protein); PCANC_00057 (ERCC4 domain-containing protein); PCANC_17040 (Uncharacterized protein); PCANC_15356 (DNA mismatch repair protein); PCANC_18566 (Uncharacterized protein); PCANC_09456 (Uncharacterized protein); PCANC_09423 (Fanconi-associated nuclease); PCANC_09458 (ERCC4 domain-containing protein); PCANC_11864 (ERCC4 domain-containing protein); PCANC_11790 (DNA mismatch repair protein); PCANC_15739 (Uncharacterized protein); PCANC_10167 (DNA_MISMATCH_REPAIR_2 domain-containing protein); PCANC_02914 (DNA mismatch repair protein); PCANC_18854 (Uncharacterized protein); PCANC_19142 (C2H2-type domain-containing protein); PCANC_20327 (DNA_MISMATCH_REPAIR_2 domain-containing protein); PCANC_21679 (DNA_mis_repair domain-containing protein); PCANC_19781 (ERCC4 domain-containing protein); PCANC_14873 (Uncharacterized protein); PCANC_09331 (Fanconi-associated nuclease); PCANC_14111 (Uncharacterized protein); PCANC_11002 (DNA mismatch repair protein); PCANC_17436 (DNA_MISMATCH_REPAIR_2 domain-containing protein); PCANC_15402 (MutL_C domain-containing protein); PCANC_11083 (AA_TRNA_LIGASE_II domain-containing protein); PCANC_09542 (ERCC4 domain-containing protein); PCANC_09696 (Uncharacterized protein); PCANC_11189 (DNA_MISMATCH_REPAIR_2 domain-containing protein); PCANC_09361 (ERCC4 domain-containing protein); PCANC_06753 (DNA mismatch repair protein); PCANC_05767 (Uncharacterized protein); PCANC_07211 (Uncharacterized protein); PCANC_05912 (POLAc domain-containing protein); PCANC_07028 (MutL_C domain-containing protein); PCANC_02088 (DNA_MISMATCH_REPAIR_2 domain-containing protein); PCANC_02050 (ERCC4 domain-containing protein); PCANC_01294 (Uncharacterized protein); PCANC_01430 (DNA_MISMATCH_REPAIR_2 domain-containing protein)
Mismatched DNA binding: PCANC_10804 (DNA_MISMATCH_REPAIR_2 domain-containing protein); PCANC_21463 (DNA_MISMATCH_REPAIR_2 domain-containing protein); PCANC_21973 (DNA_mis_repair domain-containing protein); PCANC_03263 (DNA mismatch repair protein); PCANC_15356 (DNA mismatch repair protein); PCANC_11790 (DNA mismatch repair protein); PCANC_10167 (DNA_MISMATCH_REPAIR_2 domain-containing protein); PCANC_02914 (DNA mismatch repair protein); PCANC_20327 (DNA_MISMATCH_REPAIR_2 domain-containing protein); PCANC_21679 (DNA_mis_repair domain-containing protein); PCANC_14873 (Uncharacterized protein); PCANC_14111 (Uncharacterized protein); PCANC_11002 (DNA mismatch repair protein); PCANC_17436 (DNA_MISMATCH_REPAIR_2 domain-containing protein); PCANC_15402 (MutL_C domain-containing protein); PCANC_09696 (Uncharacterized protein); PCANC_11189 (DNA_MISMATCH_REPAIR_2 domain-containing protein); PCANC_06753 (DNA mismatch repair protein); PCANC_05767 (Uncharacterized protein); PCANC_07028 (MutL_C domain-containing protein); PCANC_02088 (DNA_MISMATCH_REPAIR_2 domain-containing protein); PCANC_01430 (DNA_MISMATCH_REPAIR_2 domain-containing protein)
Mismatch repair complex, and MutS domain I: PCANC_21973 (DNA_mis_repair domain-containing protein); PCANC_03263 (DNA mismatch repair protein); PCANC_15356 (DNA mismatch repair protein); PCANC_11790 (DNA mismatch repair protein); PCANC_10167 (DNA_MISMATCH_REPAIR_2 domain-containing protein); PCANC_02914 (DNA mismatch repair protein); PCANC_20327 (DNA_MISMATCH_REPAIR_2 domain-containing protein); PCANC_21679 (DNA_mis_repair domain-containing protein); PCANC_14873 (Uncharacterized protein); PCANC_14111 (Uncharacterized protein); PCANC_11002 (DNA mismatch repair protein); PCANC_15402 (MutL_C domain-containing protein); PCANC_11189 (DNA_MISMATCH_REPAIR_2 domain-containing protein); PCANC_06753 (DNA mismatch repair protein); PCANC_05767 (Uncharacterized protein); PCANC_07028 (MutL_C domain-containing protein); PCANC_01430 (DNA_MISMATCH_REPAIR_2 domain-containing protein)
Mismatch repair complex: PCANC_21973 (DNA_mis_repair domain-containing protein); PCANC_03263 (DNA mismatch repair protein); PCANC_15356 (DNA mismatch repair protein); PCANC_10167 (DNA_MISMATCH_REPAIR_2 domain-containing protein); PCANC_20327 (DNA_MISMATCH_REPAIR_2 domain-containing protein); PCANC_21679 (DNA_mis_repair domain-containing protein); PCANC_14873 (Uncharacterized protein); PCANC_14111 (Uncharacterized protein); PCANC_15402 (MutL_C domain-containing protein); PCANC_06753 (DNA mismatch repair protein); PCANC_01430 (DNA_MISMATCH_REPAIR_2 domain-containing protein)
MutLalpha complex, and DNA mismatch repair protein MutS, connector domain: PCANC_21679 (DNA_mis_repair domain-containing protein); PCANC_14873 (Uncharacterized protein); PCANC_14111 (Uncharacterized protein); PCANC_06753 (DNA mismatch repair protein); PCANC_01430 (DNA_MISMATCH_REPAIR_2 domain-containing protein)
Endodeoxyribonuclease activity, and ERCC4 domain: PCANC_09544 (Uncharacterized protein); SLX1 (Structure-specific endonuclease subunit SLX1); PCANC_16691 (AA_TRNA_LIGASE_II domain-containing protein); PCANC_00057 (ERCC4 domain-containing protein); PCANC_17040 (Uncharacterized protein); PCANC_18566 (Uncharacterized protein); PCANC_09456 (Uncharacterized protein); PCANC_09423 (Fanconi-associated nuclease); PCANC_09458 (ERCC4 domain-containing protein); PCANC_11864 (ERCC4 domain-containing protein); PCANC_18854 (Uncharacterized protein); PCANC_19781 (ERCC4 domain-containing protein); PCANC_09331 (Fanconi-associated nuclease); PCANC_11083 (AA_TRNA_LIGASE_II domain-containing protein); PCANC_09542 (ERCC4 domain-containing protein); PCANC_09361 (ERCC4 domain-containing protein); PCANC_07211 (Uncharacterized protein); PCANC_05912 (POLAc domain-containing protein); PCANC_02050 (ERCC4 domain-containing protein)
ERCC4 domain, and Removal of nonhomologous ends: PCANC_09544 (Uncharacterized protein); SLX1 (Structure-specific endonuclease subunit SLX1); PCANC_16691 (AA_TRNA_LIGASE_II domain-containing protein); PCANC_00057 (ERCC4 domain-containing protein); PCANC_17040 (Uncharacterized protein); PCANC_09456 (Uncharacterized protein); PCANC_09458 (ERCC4 domain-containing protein); PCANC_11864 (ERCC4 domain-containing protein); PCANC_18854 (Uncharacterized protein); PCANC_19781 (ERCC4 domain-containing protein); PCANC_11083 (AA_TRNA_LIGASE_II domain-containing protein); PCANC_09542 (ERCC4 domain-containing protein); PCANC_09361 (ERCC4 domain-containing protein); PCANC_02050 (ERCC4 domain-containing protein)
ERCC4 domain, and ERCC4-ERCC1 complex: PCANC_16691 (AA_TRNA_LIGASE_II domain-containing protein); PCANC_00057 (ERCC4 domain-containing protein); PCANC_17040 (Uncharacterized protein); PCANC_19781 (ERCC4 domain-containing protein); PCANC_09542 (ERCC4 domain-containing protein); PCANC_09361 (ERCC4 domain-containing protein); PCANC_02050 (ERCC4 domain-containing protein)
Removal of nonhomologous ends, and Asparagine-tRNA ligase: PCANC_09544 (Uncharacterized protein); SLX1 (Structure-specific endonuclease subunit SLX1); PCANC_09456 (Uncharacterized protein); PCANC_18854 (Uncharacterized protein); PCANC_11083 (AA_TRNA_LIGASE_II domain-containing protein)
DNA replication preinitiation complex, and DNA replication checkpoint signaling: PCANC_24664 (Uncharacterized protein); PCANC_25638 (AAA domain-containing protein); PCANC_12426 (DNA helicase); MCM7 (DNA replication licensing factor MCM7); PCANC_18443 (Uncharacterized protein); PCANC_21815 (DBF4-type domain-containing protein); PCANC_17781 (WD_REPEATS_REGION domain-containing protein); PCANC_13456 (DNA polymerase epsilon catalytic subunit); PCANC_14195 (DNA helicase); PCANC_09054 (Uncharacterized protein); PCANC_09873 (Origin recognition complex subunit 1); PCANC_09288 (Protein kinase domain-containing protein); PCANC_17868 (WD_REPEATS_REGION domain-containing protein); PCANC_08234 (Uncharacterized protein); PCANC_13341 (ORC_WH_C domain-containing protein); PCANC_27062 (Sld5 domain-containing protein); PCANC_09520 (Uncharacterized protein); PCANC_24982 (Uncharacterized protein); PCANC_25109 (DNA helicase); PCANC_25071 (DNA helicase); PCANC_25070 (MCM domain-containing protein); PCANC_25069 (Uncharacterized protein); PCANC_19138 (Sld5 domain-containing protein); PCANC_21388 (DBF4-type domain-containing protein); PCANC_21092 (RRM domain-containing protein); PCANC_23720 (DNA helicase); PCANC_24741 (Uncharacterized protein); PCANC_20797 (Uncharacterized protein); PCANC_06375 (DNA helicase); PCANC_20967 (DNA helicase); PCANC_14895 (MRC1 domain-containing protein); PCANC_14872 (Protein kinase domain-containing protein); PCANC_19376 (Uncharacterized protein); PCANC_13245 (AAA domain-containing protein); PCANC_08198 (Uncharacterized protein); PCANC_22511 (DNA polymerase epsilon subunit); PCANC_08417 (Uncharacterized protein); PCANC_09777 (DNA polymerase epsilon subunit); PCANC_07484 (DNA helicase); PCANC_07225 (Sld5 domain-containing protein); PCANC_05248 (Chromosome segregation in meiosis protein); PCANC_05696 (Origin recognition complex subunit 1); PCANC_02732 (DNA polymerase epsilon catalytic subunit); PCANC_01584 (Uncharacterized protein); PCANC_01967 (Uncharacterized protein); PCANC_01691 (DNA replication complex GINS protein SLD5); PCANC_02636 (Protein kinase domain-containing protein); PCANC_00816 (Chromosome segregation in meiosis protein); PCANC_00784 (ORC_WH_C domain-containing protein)
DNA replication preinitiation complex, and Epsilon DNA polymerase complex: PCANC_12426 (DNA helicase); MCM7 (DNA replication licensing factor MCM7); PCANC_17781 (WD_REPEATS_REGION domain-containing protein); PCANC_13456 (DNA polymerase epsilon catalytic subunit); PCANC_14195 (DNA helicase); PCANC_09054 (Uncharacterized protein); PCANC_17868 (WD_REPEATS_REGION domain-containing protein); PCANC_27062 (Sld5 domain-containing protein); PCANC_25109 (DNA helicase); PCANC_25069 (Uncharacterized protein); PCANC_19138 (Sld5 domain-containing protein); PCANC_21092 (RRM domain-containing protein); PCANC_24741 (Uncharacterized protein); PCANC_20797 (Uncharacterized protein); PCANC_06375 (DNA helicase); PCANC_14895 (MRC1 domain-containing protein); PCANC_08198 (Uncharacterized protein); PCANC_22511 (DNA polymerase epsilon subunit); PCANC_09777 (DNA polymerase epsilon subunit); PCANC_07225 (Sld5 domain-containing protein); PCANC_05248 (Chromosome segregation in meiosis protein); PCANC_02732 (DNA polymerase epsilon catalytic subunit); PCANC_01584 (Uncharacterized protein); PCANC_01967 (Uncharacterized protein); PCANC_01691 (DNA replication complex GINS protein SLD5); PCANC_00816 (Chromosome segregation in meiosis protein)
Replication fork protection complex, and Epsilon DNA polymerase complex: PCANC_12426 (DNA helicase); MCM7 (DNA replication licensing factor MCM7); PCANC_17781 (WD_REPEATS_REGION domain-containing protein); PCANC_13456 (DNA polymerase epsilon catalytic subunit); PCANC_14195 (DNA helicase); PCANC_09054 (Uncharacterized protein); PCANC_17868 (WD_REPEATS_REGION domain-containing protein); PCANC_25109 (DNA helicase); PCANC_25069 (Uncharacterized protein); PCANC_21092 (RRM domain-containing protein); PCANC_24741 (Uncharacterized protein); PCANC_06375 (DNA helicase); PCANC_08198 (Uncharacterized protein); PCANC_22511 (DNA polymerase epsilon subunit); PCANC_09777 (DNA polymerase epsilon subunit); PCANC_07225 (Sld5 domain-containing protein); PCANC_05248 (Chromosome segregation in meiosis protein); PCANC_02732 (DNA polymerase epsilon catalytic subunit); PCANC_01967 (Uncharacterized protein); PCANC_01691 (DNA replication complex GINS protein SLD5)
MCM, AAA-lid domain, and Epsilon DNA polymerase complex: PCANC_12426 (DNA helicase); MCM7 (DNA replication licensing factor MCM7); PCANC_17781 (WD_REPEATS_REGION domain-containing protein); PCANC_13456 (DNA polymerase epsilon catalytic subunit); PCANC_14195 (DNA helicase); PCANC_25109 (DNA helicase); PCANC_06375 (DNA helicase); PCANC_08198 (Uncharacterized protein); PCANC_22511 (DNA polymerase epsilon subunit); PCANC_05248 (Chromosome segregation in meiosis protein); PCANC_01967 (Uncharacterized protein)
Mixed, incl. rRNA (uridine-N3-)-methyltransferase activity, and ZIC protein, zinc finger domain: PCANC_22693 (Uncharacterized protein); PCANC_19606 (C2H2-type domain-containing protein); PCANC_15327 (C2H2-type domain-containing protein); PCANC_12559 (C2H2-type domain-containing protein); PCANC_08492 (Uncharacterized protein); PCANC_03321 (F-box domain-containing protein); PCANC_21695 (Uncharacterized protein); PCANC_16198 (Uncharacterized protein); PCANC_13505 (Uncharacterized protein); PCANC_10155 (Uncharacterized protein); PCANC_08062 (Uncharacterized protein); PCANC_01798 (F-box domain-containing protein)
MCM, AAA-lid domain: PCANC_12426 (DNA helicase); MCM7 (DNA replication licensing factor MCM7); PCANC_14195 (DNA helicase); PCANC_25109 (DNA helicase); PCANC_08198 (Uncharacterized protein)
Epsilon DNA polymerase complex, and Mcm6, C-terminal winged-helix domain: PCANC_17868 (WD_REPEATS_REGION domain-containing protein); PCANC_25069 (Uncharacterized protein); PCANC_21092 (RRM domain-containing protein); PCANC_09777 (DNA polymerase epsilon subunit); PCANC_02732 (DNA polymerase epsilon catalytic subunit)
rRNA (uridine-N3-)-methyltransferase activity, and ZIC protein, zinc finger domain: PCANC_19606 (C2H2-type domain-containing protein); PCANC_15327 (C2H2-type domain-containing protein); PCANC_12559 (C2H2-type domain-containing protein); PCANC_08492 (Uncharacterized protein); PCANC_10155 (Uncharacterized protein)
CDC6 association with the ORC:origin complex, and MCM domain: PCANC_24664 (Uncharacterized protein); PCANC_25638 (AAA domain-containing protein); PCANC_18443 (Uncharacterized protein); PCANC_21815 (DBF4-type domain-containing protein); PCANC_09873 (Origin recognition complex subunit 1); PCANC_09288 (Protein kinase domain-containing protein); PCANC_08234 (Uncharacterized protein); PCANC_13341 (ORC_WH_C domain-containing protein); PCANC_09520 (Uncharacterized protein); PCANC_24982 (Uncharacterized protein); PCANC_25071 (DNA helicase); PCANC_25070 (MCM domain-containing protein); PCANC_21388 (DBF4-type domain-containing protein); PCANC_23720 (DNA helicase); PCANC_20967 (DNA helicase); PCANC_14872 (Protein kinase domain-containing protein); PCANC_19376 (Uncharacterized protein); PCANC_13245 (AAA domain-containing protein); PCANC_08417 (Uncharacterized protein); PCANC_07484 (DNA helicase); PCANC_05696 (Origin recognition complex subunit 1); PCANC_02636 (Protein kinase domain-containing protein); PCANC_00784 (ORC_WH_C domain-containing protein)
CDC6 association with the ORC:origin complex, and MCM domain: PCANC_25638 (AAA domain-containing protein); PCANC_18443 (Uncharacterized protein); PCANC_09873 (Origin recognition complex subunit 1); PCANC_09288 (Protein kinase domain-containing protein); PCANC_08234 (Uncharacterized protein); PCANC_13341 (ORC_WH_C domain-containing protein); PCANC_09520 (Uncharacterized protein); PCANC_25071 (DNA helicase); PCANC_25070 (MCM domain-containing protein); PCANC_23720 (DNA helicase); PCANC_20967 (DNA helicase); PCANC_14872 (Protein kinase domain-containing protein); PCANC_19376 (Uncharacterized protein); PCANC_13245 (AAA domain-containing protein); PCANC_08417 (Uncharacterized protein); PCANC_07484 (DNA helicase); PCANC_05696 (Origin recognition complex subunit 1); PCANC_00784 (ORC_WH_C domain-containing protein)
Pre-replicative complex: PCANC_18443 (Uncharacterized protein); PCANC_09873 (Origin recognition complex subunit 1); PCANC_08234 (Uncharacterized protein); PCANC_13341 (ORC_WH_C domain-containing protein); PCANC_25071 (DNA helicase); PCANC_25070 (MCM domain-containing protein); PCANC_23720 (DNA helicase); PCANC_20967 (DNA helicase); PCANC_14872 (Protein kinase domain-containing protein); PCANC_19376 (Uncharacterized protein); PCANC_13245 (AAA domain-containing protein); PCANC_07484 (DNA helicase)
MCM OB domain: PCANC_25071 (DNA helicase); PCANC_23720 (DNA helicase); PCANC_20967 (DNA helicase); PCANC_14872 (Protein kinase domain-containing protein); PCANC_07484 (DNA helicase)
CDC6 association with the ORC:origin complex: PCANC_18443 (Uncharacterized protein); PCANC_09873 (Origin recognition complex subunit 1); PCANC_08234 (Uncharacterized protein); PCANC_13341 (ORC_WH_C domain-containing protein); PCANC_19376 (Uncharacterized protein); PCANC_13245 (AAA domain-containing protein)
CDC6 association with the ORC:origin complex: PCANC_25638 (AAA domain-containing protein); PCANC_09520 (Uncharacterized protein); PCANC_08417 (Uncharacterized protein); PCANC_05696 (Origin recognition complex subunit 1); PCANC_00784 (ORC_WH_C domain-containing protein)
Telomere Extension By Telomerase: PCANC_28659 (ATP-dependent DNA helicase); PCANC_28251 (Uncharacterized protein); PCANC_25660 (Uncharacterized protein); PCANC_26800 (Uncharacterized protein); PCANC_26799 (ATP-dependent DNA helicase); PCANC_08313 (Helitron_like_N domain-containing protein); PCANC_05019 (Helitron_like_N domain-containing protein); PCANC_26754 (ATP-dependent DNA helicase); PCANC_25622 (Uncharacterized protein); PCANC_24348 (Uncharacterized protein); PCANC_24157 (Uncharacterized protein); PCANC_26008 (ATP-dependent DNA helicase); PCANC_25133 (Uncharacterized protein); PCANC_25132 (ATP-dependent DNA helicase); PCANC_24347 (Helitron_like_N domain-containing protein); PCANC_24079 (ATP-dependent DNA helicase); PCANC_19813 (ATP-dependent DNA helicase); PCANC_11501 (ATP-dependent DNA helicase); PCANC_09653 (Helicase ATP-binding domain-containing protein); PCANC_17585 (Helitron_like_N domain-containing protein); PCANC_17595 (Helitron_like_N domain-containing protein); PCANC_17586 (Uncharacterized protein); PCANC_14104 (ATP-dependent DNA helicase); PCANC_04447 (ATP-dependent DNA helicase); PCANC_04623 (Uncharacterized protein); PCANC_00310 (Helitron_like_N domain-containing protein)
